Organism: Sphagnum fallax
Source: PlantRegMap
Method: promoter scan with the factor's binding motif, no further support

Genes with the motif in their promoter (146):
Sphfalx0268s0014, Sphfalx0066s0030, Sphfalx0109s0041, Sphfalx0050s0046, Sphfalx0560s0002, Sphfalx0195s0009, Sphfalx0032s0170, Sphfalx0032s0169, Sphfalx0112s0056, Sphfalx0025s0052, Sphfalx0177s0038, Sphfalx0378s0001, Sphfalx0128s0057, Sphfalx0081s0025, Sphfalx0182s0013, Sphfalx0129s0012, Sphfalx0121s0007, Sphfalx0070s0092, Sphfalx0009s0021, Sphfalx0147s0039, Sphfalx0021s0179, Sphfalx0055s0026, Sphfalx0025s0215, Sphfalx0199s0006, Sphfalx0229s0013,
Sphfalx0256s0008, Sphfalx0014s0179, Sphfalx0294s0018, Sphfalx0099s0060, Sphfalx0108s0044, Sphfalx0051s0040, Sphfalx0214s0008, Sphfalx0072s0104, Sphfalx0067s0056, Sphfalx0006s0283, Sphfalx0014s0136, Sphfalx0000s0686, Sphfalx0194s0004, Sphfalx0059s0105, Sphfalx0171s0007, Sphfalx0024s0040, Sphfalx0157s0036, Sphfalx0000s0049, Sphfalx0072s0065, Sphfalx0075s0031, Sphfalx0010s0190, Sphfalx0008s0160, Sphfalx0255s0015, Sphfalx0052s0100, Sphfalx0094s0057,
Sphfalx0039s0131, Sphfalx0109s0020, Sphfalx0004s0351, Sphfalx0087s0020, Sphfalx0050s0047, Sphfalx0187s0048, Sphfalx0030s0085, Sphfalx0058s0017, Sphfalx0008s0018, Sphfalx0094s0011, Sphfalx0058s0085, Sphfalx0060s0076, Sphfalx0191s0005, Sphfalx0019s0197, Sphfalx0045s0060, Sphfalx0039s0089, Sphfalx0023s0005, Sphfalx0143s0046, Sphfalx0005s0059, Sphfalx0001s0140, Sphfalx0040s0087, Sphfalx0090s0062, Sphfalx0238s0025, Sphfalx0072s0077, Sphfalx0018s0219,
Sphfalx0078s0069, Sphfalx0203s0023, Sphfalx0313s0009, Sphfalx0000s0015, Sphfalx0286s0013, Sphfalx0182s0026, Sphfalx0301s0004, Sphfalx0141s0007, Sphfalx0258s0009, Sphfalx0041s0027, Sphfalx0144s0060, Sphfalx0066s0051, Sphfalx0137s0024, Sphfalx0010s0078, Sphfalx0108s0051, Sphfalx0070s0091, Sphfalx0031s0101, Sphfalx0167s0017, Sphfalx0025s0055, Sphfalx0006s0137, Sphfalx0191s0022, Sphfalx0169s0037, Sphfalx0002s0426, Sphfalx0230s0022, Sphfalx0187s0039,
Sphfalx0010s0267, Sphfalx0065s0014, Sphfalx0005s0058, Sphfalx0074s0086, Sphfalx0076s0034, Sphfalx0056s0121, Sphfalx0207s0030, Sphfalx0002s0266, Sphfalx0043s0091, Sphfalx0279s0005, Sphfalx0095s0022, Sphfalx0093s0066, Sphfalx0085s0071, Sphfalx0015s0182, Sphfalx0013s0208, Sphfalx0039s0009, Sphfalx0068s0027, Sphfalx0092s0050, Sphfalx0054s0056, Sphfalx0044s0133, Sphfalx0023s0090, Sphfalx0061s0028, Sphfalx0076s0066, Sphfalx0170s0017, Sphfalx0001s0012,
Sphfalx0220s0018, Sphfalx0178s0037, Sphfalx0096s0048, Sphfalx0176s0019, Sphfalx0019s0122, Sphfalx0000s0727, Sphfalx0258s0010, Sphfalx0017s0027, Sphfalx0059s0041, Sphfalx0007s0125, Sphfalx0071s0023, Sphfalx0040s0060, Sphfalx0008s0185, Sphfalx0425s0005, Sphfalx0004s0138, Sphfalx0108s0052, Sphfalx0035s0143, Sphfalx0189s0017, Sphfalx0031s0102, Sphfalx0010s0172, Sphfalx0191s0025

Regulon: Sphfalx0167s0006 targets
